Organism: Anaeromyxobacter dehalogenans 2CP-1, genome GCF_000022145.1 (Myxococcota); 8 of 16 orthologous groups of one pathway present.

- RpoA, DNA-directed RNA polymerase, alpha subunit/40 kD subunit (COG0202): A2CP1_RS10270 (WP_012525990.1, 340 aa)
- RpoB, DNA-directed RNA polymerase, beta subunit/140 kD subunit (COG0085): A2CP1_RS11855 (WP_012526295.1, 1422 aa)
- RpoC, DNA-directed RNA polymerase, beta' subunit/160 kD subunit (COG0086): A2CP1_RS11850 (WP_012633518.1, 1394 aa)
- RpoD, DNA-directed RNA polymerase, sigma subunit (sigma70/sigma32) (COG0568): A2CP1_RS03775 (WP_012632135.1, 802 aa), A2CP1_RS05980 (WP_012632532.1, 300 aa), A2CP1_RS07465 (WP_012632771.1, 189 aa), A2CP1_RS09900 (WP_012633215.1, 307 aa), A2CP1_RS11845 (WP_011420650.1, 241 aa), A2CP1_RS13770 (WP_012633834.1, 322 aa)
- RpoE, DNA-directed RNA polymerase specialized sigma subunit, sigma24 family (COG1595): A2CP1_RS01250 (WP_012631673.1, 202 aa), A2CP1_RS01890 (WP_012631794.1, 294 aa), A2CP1_RS02460 (WP_012631901.1, 228 aa), A2CP1_RS02910 (WP_012631990.1, 168 aa), A2CP1_RS03940 (WP_012632164.1, 282 aa), A2CP1_RS04200 (WP_012632212.1, 292 aa), A2CP1_RS04865 (WP_012632328.1, 168 aa), A2CP1_RS07750 (WP_012632823.1, 205 aa), A2CP1_RS07940 (WP_012632857.1, 214 aa), A2CP1_RS08515 (WP_012632966.1, 327 aa), A2CP1_RS09090 (WP_245530022.1, 177 aa), A2CP1_RS09210 (WP_012633099.1, 194 aa), A2CP1_RS11395 (WP_012633439.1, 196 aa), A2CP1_RS15480 (WP_012634132.1, 110 aa), A2CP1_RS16705 (WP_049771395.1, 315 aa), A2CP1_RS16730 (WP_015934469.1, 302 aa), A2CP1_RS16810 (WP_012527255.1, 161 aa), A2CP1_RS17125 (WP_015934544.1, 294 aa), A2CP1_RS18135 (WP_012527513.1, 190 aa), A2CP1_RS19530 (WP_232288280.1, 198 aa), A2CP1_RS20115 (WP_015935041.1, 223 aa), A2CP1_RS20245 (WP_015935064.1, 313 aa), A2CP1_RS22270 (WP_015935426.1, 209 aa)
- RpoN, DNA-directed RNA polymerase specialized sigma subunit, sigma54 homolog (COG1508): A2CP1_RS21745 (WP_015935335.1, 501 aa)
- RpoZ, DNA-directed RNA polymerase, subunit K/omega (COG1758): A2CP1_RS18800 (WP_011422638.1, 88 aa)
- FliA, DNA-directed RNA polymerase specialized sigma subunit (COG1191): A2CP1_RS13090 (WP_012633721.1, 232 aa)
Not found in this genome: RpoE (COG3343), RpoEps (COG5503), RpoF (COG1460), RPB5 (COG2012), RPB7 (COG1095), RPB9 (COG1594), RPB11 (COG1761), RPC10 (COG1996)

Pathway or system: RNA polymerase.
